# Two-component system - Microaceticoccus formicicus
KEGG pathway mfom02020
Organism: Microaceticoccus formicicus (Prokaryotes > Bacteria > other Bacillota > Microaceticoccus)
Projected from a reference pathway through KEGG orthologs, so not all of it need apply to this organism.
Only part of this genome's gene assignments is listed here.
Class: Environmental Information Processing > Signal transduction

Genes
* glsA (VZL98_00700): glutaminase [K01425; EC 3.5.1.2]
* citF (VZL98_08025): citrate lyase subunit alpha / citrate CoA-transferase [K01643; EC 2.8.3.10]
* citD (VZL98_08015): citrate lyase subunit gamma (acyl carrier protein) [K01646]
* citC (VZL98_01060): [citrate (pro-3S)-lyase] ligase [K01910; EC 6.2.1.22]
* dnaA (VZL98_11805): chromosomal replication initiator protein [K02313]
* rpoN (VZL98_08610): RNA polymerase sigma-54 factor [K03092]
* VZL98_02505: M15 family metallopeptidase [K07260; EC 3.4.17.14]
* VZL98_10115: MFS transporter [K08177]
* citX (VZL98_01065): holo-ACP synthase / triphosphoribosyl-dephospho-CoA synthase [K13927; EC 2.7.7.61, 2.4.2.52]
* VZL98_06260: lantibiotic immunity ABC transporter MutG family permease subunit [K20492]
